Organism: Thiohalobacter thiocyanaticus. Proteins placed by automatic annotation (unreviewed entries).

Sub-pathway: lipid IV(A) from (3R)-3-hydroxytetradecanoyl-[acyl-carrier-protein] and UDP-N-acetyl-alpha-D-glucosamine
Step 1 of 6: acyl-[acyl-carrier-protein]--UDP-N-acetylglucosamine O-acyltransferase (EC 2.3.1.129). Genes: lpxA (FOKN1_2068, A0A1Z4VSX6), lpxA (D6C00_14915, A0A426QE49)
  a (3R)-hydroxyacyl-[ACP] + UDP-N-acetyl-alpha-D-glucosamine = a UDP-3-O-[(3R)-3-hydroxyacyl]-N-acetyl-alpha-D-glucosamine + holo-[ACP] [RHEA:67812]
Step 2 of 6: UDP-3-O-acyl-N-acetylglucosamine deacetylase (EC 3.5.1.108). Genes: lpxC (FOKN1_2660, A0A1Z4VTR5), lpxC (D6C00_11600, A0A426QLG8)
  a UDP-3-O-[(3R)-3-hydroxyacyl]-N-acetyl-alpha-D-glucosamine + H2O = a UDP-3-O-[(3R)-3-hydroxyacyl]-alpha-D-glucosamine + acetate [RHEA:67816]
Step 4 of 6: UDP-2,3-diacylglucosamine diphosphatase (EC 3.6.1.54). Genes: lpxH (FOKN1_1571, A0A1Z4VQQ2)
  UDP-2-N,3-O-bis[(3R)-3-hydroxytetradecanoyl]-alpha-D-glucosamine + H2O = 2-N,3-O-bis[(3R)-3-hydroxytetradecanoyl]-alpha-D-glucosaminyl 1-phosphate + UMP + 2 H(+) [RHEA:25213]
Step 6 of 6: tetraacyldisaccharide 4'-kinase (EC 2.7.1.130). Genes: lpxK (FOKN1_1811, A0A1Z4VRE5), lpxK (D6C00_00500, A0A426QFT6)
  a lipid A disaccharide + ATP = a lipid IVA + ADP + H(+) [RHEA:67840]

Pathway: lipid IV(A) biosynthesis (glycolipid biosynthesis) in Thiohalobacter thiocyanaticus.
